Glyoxylate cycle in Halomonas chromatireducens

Class: Carbohydrate metabolism. Proteins placed by automatic annotation (unreviewed entries).

Sub-pathway: (S)-malate from isocitrate
Step 2 of 2: malate synthase (EC 2.3.3.9). Genes: glcB (LOKO_03530, A0A0X8HH95)
  glyoxylate + acetyl-CoA + H2O = (S)-malate + CoA + H(+) [RHEA:18181]
